Phytohormone action > jasmonic acid > biosynthesis > oxophytodienoate export protein (JASSY)
Zostera marina, MapMan bin assignment (PLAZA 5.0)

Identifier: 11.7.1.5
Parent bin: Phytohormone action > jasmonic acid > biosynthesis

Genes assigned to this bin (2):
- Zosma03g03360
- Zosma03g03370
